A KEGG organism pathway
Organism: Bordetella trematum (Prokaryotes > Bacteria > Betaproteobacteria > Bordetella)
Derived from the reference map by orthology, which does not show that the pathway is active here.

Reaction sequence 1:
Step 1: Oxaloacetate + Propanoyl-CoA <=> 2-Methylcitrate. 2-Methylcitrate + CoA <=> Propanoyl-CoA + Oxaloacetate + H2O (R00931, EC 2.3.3.5). Catalysed by 2-methylcitrate synthase: prpC (SAMEA390648702639).
Step 2: 2-Methylcitrate => 2-Methyl-trans-aconitate. 2-Methylcitrate <=> 2-Methyl-trans-aconitate + H2O (R11263, EC 4.2.1.117). Catalysed by 2-methylcitrate dehydratase (2-methyl-trans-aconitate forming): acnA1 (SAMEA390648701960).
Step 3: 2-Methyl-trans-aconitate <=> (Z)-But-2-ene-1,2,3-tricarboxylate (R11264, EC 5.3.3.-). Catalysed by 2-methylaconitate isomerase: mii (SAMEA390648701959).
Alternative to steps 2-3: 2-Methylcitrate => (Z)-But-2-ene-1,2,3-tricarboxylate. 2-Methylcitrate <=> (Z)-But-2-ene-1,2,3-tricarboxylate + H2O (R04424, EC 4.2.1.79). Catalysed by 2-methylcitrate dehydratase: prpD (SAMEA390648702638).
Step 4: (Z)-But-2-ene-1,2,3-tricarboxylate <=> (2S,3R)-3-Hydroxybutane-1,2,3-tricarboxylate. (2S,3R)-3-Hydroxybutane-1,2,3-tricarboxylate <=> (Z)-But-2-ene-1,2,3-tricarboxylate + H2O (R04425, EC 4.2.1.99). Catalysed by aconitate hydratase 2 / 2-methylisocitrate dehydratase: acnB (SAMEA390648700009); aconitate hydratase A / 2-methylisocitrate dehydratase: acnA3 (SAMEA390648700012), acnA4 (SAMEA390648702420).
Step 5: (2S,3R)-3-Hydroxybutane-1,2,3-tricarboxylate <=> Succinate. (2S,3R)-3-Hydroxybutane-1,2,3-tricarboxylate <=> Pyruvate + Succinate (R00409, EC 4.1.3.30). Catalysed by isocitrate/methylisocitrate lyase: aceA (SAMEA390648704149); methylisocitrate lyase: prpB_1 (SAMEA390648702421), prpB_2 (SAMEA390648702640).
Step 6: Succinate => Fumarate. Quinone + Succinate <=> Hydroquinone + Fumarate (R02164, EC 1.3.5.1). Catalysed by succinate dehydrogenase flavoprotein subunit: sdhA (SAMEA390648702645); succinate dehydrogenase iron-sulfur subunit: sdhB (SAMEA390648702646); succinate dehydrogenase cytochrome b subunit: sdhC (SAMEA390648702643); succinate dehydrogenase membrane anchor subunit: sdhD (SAMEA390648702644).
Step 7: Fumarate => (S)-Malate. (S)-Malate <=> Fumarate + H2O (R01082, EC 4.2.1.2). Catalysed by fumarate hydratase, class I: fumB (SAMEA390648700449); fumarate hydratase subunit alpha: ttdA (SAMEA390648700268); fumarate hydratase subunit beta: fumC_1 (SAMEA390648700269); fumarate hydratase, class II: fumC_2 (SAMEA390648700418).
Step 8: (S)-Malate => Oxaloacetate. (S)-Malate + NAD+ <=> Oxaloacetate + NADH + H+ (R00342, EC 1.1.1.37). Catalysed by malate dehydrogenase: mdh (SAMEA390648702641). Alternatively: (S)-Malate + Quinone <=> Oxaloacetate + Hydroquinone (R00361, EC 1.1.5.4). Catalysed by malate dehydrogenase (quinone): mqo (SAMEA390648704208).

Further reactions:
Propenoyl-CoA <=> 3-Hydroxypropionyl-CoA. 3-Hydroxypropionyl-CoA <=> Propenoyl-CoA + H2O (R03045, EC 4.2.1.17). Catalysed by enoyl-CoA hydratase: echA8_3 (SAMEA390648700939); 3-hydroxyacyl-CoA dehydrogenase / enoyl-CoA hydratase / 3-hydroxybutyryl-CoA epimerase: fadB2_1 (SAMEA390648700039).
3-Oxopropanoate => Acetyl-CoA. 3-Oxopropanoate + CoA + NAD+ <=> Acetyl-CoA + CO2 + NADH + H+ (R00705, EC 1.2.1.18, 1.2.1.27). Catalysed by malonate-semialdehyde dehydrogenase (acetylating) / methylmalonate-semialdehyde dehydrogenase: mmsA_1 (SAMEA390648701792), mmsA_2 (SAMEA390648702586), mmsA_3 (SAMEA390648702892).
3-Oxopropanoate => Acetyl-CoA. 3-Oxopropanoate + CoA + NADP+ <=> Acetyl-CoA + CO2 + NADPH + H+ (R00706, EC 1.2.1.18). Catalysed by malonate-semialdehyde dehydrogenase (acetylating) / methylmalonate-semialdehyde dehydrogenase: mmsA_1, mmsA_2, mmsA_3.
Propanoyl-CoA <=> Propionyladenylate. Propionyladenylate + CoA <=> AMP + Propanoyl-CoA (R00926, EC 6.2.1.1, 6.2.1.17). Catalysed by acetyl-CoA synthetase: acsA (SAMEA390648702598), bclA_2 (SAMEA390648702622); propionyl-CoA synthetase: prpE (SAMEA390648702595).
Propionyladenylate <=> Propanoate. ATP + Propanoate <=> Diphosphate + Propionyladenylate (R01354, EC 6.2.1.1, 6.2.1.17). Catalysed by acetyl-CoA synthetase: acsA, bclA_2; propionyl-CoA synthetase: prpE.
Propanoate <=> Propanoyl-CoA. ATP + Propanoate + CoA <=> ADP + Orthophosphate + Propanoyl-CoA (R00920, EC 6.2.1.13). Catalysed by acetate---CoA ligase (ADP-forming): SAMEA390648703333.
Propanoyl phosphate <=> Propanoyl-CoA. Propanoyl-CoA + Orthophosphate <=> Propanoyl phosphate + CoA (R00921, EC 2.3.1.8). Catalysed by phosphate acetyltransferase: pta (SAMEA390648702185).
Enzyme N6-(dihydrolipoyl)lysine => Enzyme N6-(lipoyl)lysine. Enzyme N6-(dihydrolipoyl)lysine + NAD+ <=> Enzyme N6-(lipoyl)lysine + NADH + H+ (R07618, EC 1.8.1.4). Catalysed by dihydrolipoyl dehydrogenase: odhL (SAMEA390648702683), pdhD_1 (SAMEA390648703134), pdhD_2 (SAMEA390648703145), lpdA (SAMEA390648703483).
Propanoate <=> Propanoyl phosphate. ATP + Propanoate <=> ADP + Propanoyl phosphate (R01353, EC 2.7.2.1). Catalysed by acetate kinase: ackA (SAMEA390648702184).
Propenoyl-CoA => Propanoyl-CoA. Propanoyl-CoA + NADP+ <=> Propenoyl-CoA + NADPH + H+ (R00919, EC 1.3.1.-). Catalysed by acrylyl-CoA reductase (NADPH): yhdH_1 (SAMEA390648701615), yhdH_2 (SAMEA390648703931).
3-Oxopropanoate <=> beta-Alanine. L-Alanine + 3-Oxopropanoate <=> Pyruvate + beta-Alanine (R00907, EC 2.6.1.18). Catalysed by beta-alanine--pyruvate transaminase: SAMEA390648701793.
beta-Alanine <=> 3-Oxopropanoate. beta-Alanine + 2-Oxoglutarate <=> 3-Oxopropanoate + L-Glutamate (R00908, EC 2.6.1.19). Catalysed by 4-aminobutyrate aminotransferase: goaG2_1 (SAMEA390648700029); 4-aminobutyrate aminotransferase / (S)-3-amino-2-methylpropionate transaminase / 5-aminovalerate transaminase: goaG2_2 (SAMEA390648701509), goaG1 (SAMEA390648703047).
Acetyl-CoA => Malonyl-CoA. ATP + Acetyl-CoA + HCO3- <=> ADP + Orthophosphate + Malonyl-CoA (R00742, EC 6.4.1.2). Catalysed by acetyl-CoA carboxylase, biotin carboxylase subunit: accC_1 (SAMEA390648700726), accC_2 (SAMEA390648701058), accC_3 (SAMEA390648701756); acetyl-CoA carboxylase carboxyl transferase subunit alpha: accA (SAMEA390648700056); acetyl-CoA carboxylase carboxyl transferase subunit beta: accD (SAMEA390648702552); acetyl-CoA carboxylase biotin carboxyl carrier protein: accB_1 (SAMEA390648700727), accB_2 (SAMEA390648701059), SAMEA390648701757.
Malonyl-CoA => Acetyl-CoA. Malonyl-CoA <=> Acetyl-CoA + CO2 (R00233, EC 4.1.1.9). Catalysed by malonyl-CoA decarboxylase: SAMEA390648704174.
(S)-Methylmalonate semialdehyde => Propanoyl-CoA. (S)-Methylmalonate semialdehyde + CoA + NAD+ <=> Propanoyl-CoA + CO2 + NADH + H+ (R00935, EC 1.2.1.27). Catalysed by malonate-semialdehyde dehydrogenase (acetylating) / methylmalonate-semialdehyde dehydrogenase: mmsA_1, mmsA_2, mmsA_3.
Succinate <=> Succinyl-CoA. ATP + Succinate + CoA <=> ADP + Orthophosphate + Succinyl-CoA (R00405, EC 6.2.1.5). Catalysed by succinyl-CoA synthetase alpha subunit: sucD (SAMEA390648703985); succinyl-CoA synthetase beta subunit: sucC (SAMEA390648703986).
2-Hydroxybutanoic acid <=> 2-Oxobutanoate. 2-Hydroxybutanoic acid + NAD+ <=> 2-Oxobutanoate + NADH + H+ (R01000, EC 1.1.1.27). Catalysed by L-lactate dehydrogenase: ldh (SAMEA390648700883).

Compounds on the reference map, across all species:
Acetyl-CoA; Oxaloacetate; Succinate; Thiamin diphosphate; Malonyl-CoA; Succinyl-CoA; beta-Alanine; Propanoyl-CoA; 2-Oxobutanoate; Glycerone phosphate; Propanoate; (S)-Lactate; 3-Oxopropanoate; (S)-Lactaldehyde; Propanal; Acrylic acid; Methylglyoxal; Propane-1,2-diol; (S)-Methylmalonyl-CoA; Propynoate; Lactoyl-CoA; Propenoyl-CoA; 3-Hydroxypropanoate; (R)-Methylmalonyl-CoA; Methylmalonate; 2-Methylcitrate; beta-Alanyl-CoA; Propanoyl phosphate; (Z)-But-2-ene-1,2,3-tricarboxylate; (2S,3R)-3-Hydroxybutane-1,2,3-tricarboxylate; Hydroxyacetone; 3-Hydroxypropionyl-CoA; Propane-1-ol; Propionyladenylate; 2-Hydroxybutanoic acid; 3-Oxopropionyl-CoA; (S)-Methylmalonate semialdehyde; Enzyme N6-(lipoyl)lysine; Enzyme N6-(dihydrolipoyl)lysine; 2-(alpha-Hydroxypropyl)thiamine diphosphate; Enzyme N6-(S-propyldihydrolipoyl)lysine; 2-Methyl-trans-aconitate

Name of this pathway: Propanoate metabolism - Bordetella trematum
KEGG pathway btrm00640
Class: Metabolism > Carbohydrate metabolism

Modules complete in this genome:
Methylcitrate cycle (M00982)

Related pathways:
Glycolysis / Gluconeogenesis; Citrate cycle (TCA cycle); Glycine, serine and threonine metabolism; Cysteine and methionine metabolism; Valine, leucine and isoleucine degradation; beta-Alanine metabolism; Pyruvate metabolism; C5-Branched dibasic acid metabolism; Pantothenate and CoA biosynthesis
